# Starch and sucrose metabolism - Methanospirillum hungatei
KEGG pathway mhu00500
Organism: Methanospirillum hungatei (Prokaryotes > Archaea > Methanobacteriota > Methanospirillum)
The steps and any description are KEGG's general ones. This genome's genes are matched to them by orthology.
Class: Metabolism > Carbohydrate metabolism

Glycogen degradation, glycogen => glucose-6P (module M00855, partly present):
(1) Starch => D-Glucose 1-phosphate. Starch + Orthophosphate <=> Amylose + D-Glucose 1-phosphate (R02111, EC 2.4.1.1). Catalysed by glycogen phosphorylase: Mhun_1203; 4-alpha-glucanotransferase: Mhun_0552.
(2) D-Glucose 1-phosphate <=> D-Glucose 6-phosphate (R08639, EC 5.4.2.2). Catalysed by phosphomannomutase / phosphoglucomutase: Mhun_1197.

Further reactions:
* D-Glucose 1-phosphate => UDP-glucose. UTP + D-Glucose 1-phosphate <=> Diphosphate + UDP-glucose (R00289, EC 2.7.7.9). Catalysed by UTP--glucose-1-phosphate uridylyltransferase: Mhun_2114, Mhun_3079.
* D-Glucose => D-Glucose 6-phosphate. ATP + D-Glucose <=> ADP + D-Glucose 6-phosphate (R00299, EC 2.7.1.2). Catalysed by glucokinase: Mhun_2804.
* D-Glucose 6-phosphate <=> D-Fructose 6-phosphate (R00771, EC 5.3.1.9). Catalysed by glucose-6-phosphate isomerase, archaeal: Mhun_2600.
* Starch <=> Dextrin + Maltose (R02112, EC 3.2.1.1). Catalysed by alpha-amylase: Mhun_0836.
* Maltose => D-Glucose + Amylose. Amylose + n D-Glucose <=> n Maltose (R05196, EC 2.4.1.25). Catalysed by 4-alpha-glucanotransferase: Mhun_0552.
* Maltodextrin => Maltose. Maltodextrin + H2O <=> Maltose (R11262, EC 3.2.1.1). Catalysed by alpha-amylase: Mhun_0836.

Other genes on the map:
* Mhun_0837: glycosyl transferase, group 1
* Mhun_1784: glycosyl transferase, group 1
